Pathway: Quorum sensing - Corynebacterium kutscheri
KEGG pathway cku02024
Organism: Corynebacterium kutscheri (Prokaryotes > Bacteria > Actinomycetota > Corynebacterium)
The steps and any description are KEGG's general ones. This genome's genes are matched to them by orthology.
Class: Cellular Processes > Cellular community - prokaryotes

Quorum sensing (QS) is a regulatory system that allows bacteria to share information about cell density and adjust gene expression accordingly. All QS bacteria produce and release chemical signal molecules called autoinducers (AIs) that increase in concentration as a function of cell density. The most commonly studied AIs belong to one of the following three categories: acylated homoserine lactones, also referred to as AI-1, used by Gram-negative bacteria; peptide signals, used by Gram-positive bacteria; and AI-2, used by both Gram-negative and Gram-positive bacteria. QS can be divided into at least 4 steps: production of AIs by the bacterial cell; release of AIs, either actively or passively, into the surrounding environment; recognition of AIs by specific receptors; and leading to changes in gene regulation once they exceed a threshold concentration. The processes controlled by QS include virulence, competence, conjugation, antibiotic production, motility, sporulation, and biofilm formation.

Genes:
  trpE (UL82_10645): anthranilate synthase, component I [K01657; EC 4.1.3.27]
  trpG (UL82_10650): anthranilate/para-aminobenzoate synthase component II [K01658; EC 4.1.3.27]
  aroG (UL82_07070): 3-deoxy-D-arabinoheptulosonate-7-phosphate synthase [K01626; EC 2.5.1.54]
  fadD15 (UL82_03670): AMP-forming long-chain acyl-CoA synthetase [K01897; EC 6.2.1.3]
  UL82_01185: acyl-CoA synthetase (AMP-forming)/AMP-acid ligase II [K01897; EC 6.2.1.3]
  UL82_00760: acyl-CoA synthetase (AMP-forming)/AMP-acid ligase II [K01897; EC 6.2.1.3]
  crp (UL82_00900): transcriptional regulator, Crp/Fnr family [K10914]
  ribD (UL82_05590): diaminohydroxyphosphoribosylaminopyrimidine deaminase [K11752; EC 3.5.4.26, 1.1.1.193]
  UL82_07875: ABC-type oligopeptide transport system, periplasmic component [K15580]
  UL82_07870: ABC-type dipeptide/oligopeptide/nickel transport system, permease component [K15581]
  UL82_07865: ABC-type dipeptide/oligopeptide/nickel transport system, permease component [K15582]
  UL82_07860: ATPase component of various ABC-type transport systems with duplicated ATPase domain [K10823, K15583]
  UL82_04075: ABC-type dipeptide transport system, periplasmic component [K02035]
  UL82_03600: ABC-type dipeptide transport system, periplasmic component [K02035]
  UL82_05830: extracellular solute-binding protein, family 5 [K02035]
  UL82_09120: ABC-type dipeptide transport system, periplasmic component [K02035]
  UL82_03595: ABC-type dipeptide/oligopeptide/nickel transport system, permease component [K02033]
  UL82_09115: ABC-type dipeptide/oligopeptide/nickel transport system, permease component [K02033]
  UL82_04085: ABC-type dipeptide/oligopeptide/nickel transport system, permease component [K02034]
  UL82_03590: ABC-type dipeptide/oligopeptide/nickel transport system, permease component [K02034]
  UL82_09110: ABC-type dipeptide/oligopeptide/nickel transport system, ATPase component [K02031, K02034]
  UL82_03585: ATPase component of various ABC-type transport systems with duplicated ATPase domain [K02031, K02032]
  appDA (UL82_04090): ABC-type dipeptide/oligopeptide/nickel transport system, ATPase component [K02031]
  appF (UL82_09105): ABC transporter [K02032]
  UL82_10180: membrane protein insertase, YidC/Oxa1 family, C-terminal domain [K03217]
  UL82_10780: preprotein translocase subunit YidC [K03217]
  secE (UL82_01415): preprotein translocase, SecE subunit [K03073]
  UL82_05525: protein translocase, SecG subunit [K03075]
  secY (UL82_01815): protein translocase subunit secY/sec61 alpha [K03076]
  UL82_05845: preprotein translocase, YajC subunit [K03210]
  secA1 (UL82_02440): preprotein translocase, SecA subunit [K03070; EC 7.4.2.8]
  secA2 (UL82_04960): accessory Sec system translocase SecA2, Actinobacterial type [K03070; EC 7.4.2.8]
  UL82_06645: signal recognition particle-docking protein FtsY [K03110]
  ffh (UL82_06630): signal recognition particle subunit FFH/SRP54 (srp54) [K03106; EC 3.6.5.4]

Compounds on the reference map, across all species:
Oxygen; Orthophosphate; Sulfate; Succinate semialdehyde; 4-Aminobutanoate; L-Noradrenaline; L-Adrenaline; L-Fucose; N-Butyryl-L-homoserine lactone; N-(3-Oxooctanoyl)homoserine lactone; N-Heptanoylhomoserine lactone; N-(3-Hydroxy-7-cis-tetradecenoyl)homoserine lactone; 2-Heptyl-3-hydroxy-quinolone; AI-2; 3',5'-Cyclic diGMP; CAI-1; N-Acyl-L-homoserine lactone; cis-11-Methyl-2-dodecenoic acid; 2-Heptyl-4(1H)-quinolone; N-(4-Coumaroyl)-L-homoserine lactone; (4S)-4-Hydroxy-5-phosphooxypentane-2,3-dione; N-(3-Hydroxybutanoyl)-L-homoserine lactone; N-Hexanoyl-L-homoserine lactone; N-(3-Oxohexanoyl)-L-homoserine lactone; N-Octanoyl-L-homoserine lactone; N-3-Hydroxyoctanoyl-L-homoserine lactone; N-3-Oxo-dodecanoyl-L-homoserine lactone; cis-2-Dodecenoic acid; AIP-1; CSP; CSP; Blp; SHP2; SHP3; cCF10; iCF10; cAD1; iAD1; ComX pheromone; PhrA pentapeptide; PhrC pentapeptide; PhrE pentapeptide; PhrF pentapeptide; PhrG pentapeptide; PhrH pentapeptide; PhrK pentapeptide; NprX peptide; PapR peptide; AIP-2; AIP-3; AIP-4; AgrD peptide; AgrD1 peptide; GBAP; R-THMF
